Protein glycosylation in Trichormus variabilis SAG 1403-4b

Class: Protein modification. Proteins placed by automatic annotation (unreviewed entries).

Other members. Genes: DSM107003_08310 (A0A433UY86)
